Nitrate reduction (assimilation) in Cladophialophora psammophila CBS 110553

Class: Nitrogen metabolism. Proteins placed by automatic annotation (unreviewed entries).

Member: nitrite reductase [NAD(P)H] (EC 1.7.1.4); nitrite reductase (NADH) (EC 1.7.1.15). Genes: A1O5_13441 (W9W417)
  NH4(+) + 3 NAD(+) + 2 H2O = nitrite + 3 NADH + 5 H(+) [RHEA:24628]
  NH4(+) + 3 NADP(+) + 2 H2O = nitrite + 3 NADPH + 5 H(+) [RHEA:24632]
